Organism: Agrobacterium tumefaciens str. B6. Proteins placed by automatic annotation (unreviewed entries).

Sub-pathway: lipid IV(A) from (3R)-3-hydroxytetradecanoyl-[acyl-carrier-protein] and UDP-N-acetyl-alpha-D-glucosamine
Step 1 of 6: acyl-[acyl-carrier-protein]--UDP-N-acetylglucosamine O-acyltransferase (EC 2.3.1.129). Genes: lpxA (AGR4A_Cc110026, A0A822UXL2)
  a (3R)-hydroxyacyl-[ACP] + UDP-N-acetyl-alpha-D-glucosamine = a UDP-3-O-[(3R)-3-hydroxyacyl]-N-acetyl-alpha-D-glucosamine + holo-[ACP] [RHEA:67812]
Step 2 of 6: UDP-3-O-acyl-N-acetylglucosamine deacetylase (EC 3.5.1.108). Genes: lpxC (AGR4A_Cc200017, A0A822V149)
  a UDP-3-O-[(3R)-3-hydroxyacyl]-N-acetyl-alpha-D-glucosamine + H2O = a UDP-3-O-[(3R)-3-hydroxyacyl]-alpha-D-glucosamine + acetate [RHEA:67816]
Step 6 of 6: tetraacyldisaccharide 4'-kinase (EC 2.7.1.130). Genes: lpxK (AGR4A_Cc50028, A0A822UY61)
  a lipid A disaccharide + ATP = a lipid IVA + ADP + H(+) [RHEA:67840]

Pathway: lipid IV(A) biosynthesis (glycolipid biosynthesis) in Agrobacterium tumefaciens str. B6.
